# Alanine, aspartate and glutamate metabolism - Maridesulfovibrio salexigens
KEGG pathway dsa00250
Organism: Maridesulfovibrio salexigens (Prokaryotes > Bacteria > Thermodesulfobacteriota > Maridesulfovibrio)
Genes are placed on KEGG's reference pathway by orthology. The organism may not use every step.
Class: Metabolism > Amino acid metabolism

## GABA (gamma-Aminobutyrate) shunt (module M00027, partly present)
Step 1: L-Glutamate => 4-Aminobutanoate. L-Glutamate <=> 4-Aminobutanoate + CO2 (R00261, EC 4.1.1.15). Catalysed by glutamate decarboxylase: Desal_3551.
Step 2: 4-Aminobutanoate <=> Succinate semialdehyde. Reaction R01648 or R10178. No gene is listed for this step.
Step 3: Succinate semialdehyde => Succinate. Succinate semialdehyde + NAD+ + H2O <=> Succinate + NADH + H+ (R00713, EC 1.2.1.16). Catalysed by succinate-semialdehyde dehydrogenase / glutarate-semialdehyde dehydrogenase: Desal_3821. Alternatively: Succinate semialdehyde + NADP+ + H2O <=> Succinate + NADPH + H+ (R00714, EC 1.2.1.16, 1.2.1.79). Catalysed by succinate-semialdehyde dehydrogenase / glutarate-semialdehyde dehydrogenase: Desal_3821.

## Further reactions
* L-Glutamate <=> Ammonia + 2-Oxoglutarate. L-Glutamate + NADP+ + H2O <=> 2-Oxoglutarate + Ammonia + NADPH + H+ (R00248, EC 1.4.1.13, 1.4.1.4). Catalysed by glutamate dehydrogenase (NADP+): Desal_1512; glutamate synthase (NADPH) large chain: Desal_3279; glutamate synthase (NADPH) small chain: Desal_0908, Desal_3493.
* L-Glutamine + 2-Oxoglutarate => L-Glutamate. 2 L-Glutamate + NADP+ <=> L-Glutamine + 2-Oxoglutarate + NADPH + H+ (R00114, EC 1.4.1.13). Catalysed by glutamate synthase (NADPH) large chain: Desal_3279; glutamate synthase (NADPH) small chain: Desal_0908, Desal_3493.
* L-Glutamate => L-Glutamine. ATP + L-Glutamate + Ammonia <=> ADP + Orthophosphate + L-Glutamine (R00253, EC 6.3.1.2). Catalysed by glutamine synthetase: Desal_2290, Desal_3792.
* L-Glutamine => Ammonia + L-Glutamate. L-Glutamine + H2O <=> L-Glutamate + Ammonia (R00256, EC 3.5.1.2, 6.3.5.5). Catalysed by carbamoyl-phosphate synthase large subunit: Desal_2171, Desal_3605, Desal_3636; carbamoyl-phosphate synthase small subunit: Desal_0978; phosphoribosylformylglycinamidine synthase subunit PurQ / glutaminase: Desal_2262.
* L-Glutamine => Carbamoyl phosphate. 2 ATP + L-Glutamine + HCO3- + H2O <=> 2 ADP + Orthophosphate + L-Glutamate + Carbamoyl phosphate (R00575, EC 6.3.5.5). Catalysed by carbamoyl-phosphate synthase large subunit: Desal_2171, Desal_3605, Desal_3636; carbamoyl-phosphate synthase small subunit: Desal_0978.
* L-Glutamine => D-Glucosamine 6-phosphate. L-Glutamine + D-Fructose 6-phosphate <=> L-Glutamate + D-Glucosamine 6-phosphate (R00768, EC 2.6.1.16). Catalysed by glutamine---fructose-6-phosphate transaminase (isomerizing): Desal_3566.
* L-Glutamine => 5-Phosphoribosylamine. 5-Phosphoribosylamine + Diphosphate + L-Glutamate <=> L-Glutamine + 5-Phospho-alpha-D-ribose 1-diphosphate + H2O (R01072, EC 2.4.2.14). Catalysed by amidophosphoribosyltransferase: Desal_2170.
* (S)-1-Pyrroline-5-carboxylate <=> L-Glutamate. (S)-1-Pyrroline-5-carboxylate + NAD+ + 2 H2O <=> L-Glutamate + NADH + H+ (R00707, EC 1.2.1.88). Catalysed by RHH-type transcriptional regulator, proline utilization regulon repressor / proline dehydrogenase / delta 1-pyrroline-5-carboxylate dehydrogenase: Desal_1224.
* (S)-1-Pyrroline-5-carboxylate <=> L-Glutamate. (S)-1-Pyrroline-5-carboxylate + NADP+ + 2 H2O <=> L-Glutamate + NADPH + H+ (R00708, EC 1.2.1.88). Catalysed by RHH-type transcriptional regulator, proline utilization regulon repressor / proline dehydrogenase / delta 1-pyrroline-5-carboxylate dehydrogenase: Desal_1224.
* Pyruvate => L-Alanine. L-Alanine + NAD+ + H2O <=> Pyruvate + Ammonia + NADH + H+ (R00396, EC 1.4.1.1). Catalysed by alanine dehydrogenase: Desal_3303, Desal_3402.
* L-Aspartate <=> Oxaloacetate. L-Aspartate + 2-Oxoglutarate <=> Oxaloacetate + L-Glutamate (R00355, EC 2.6.1.1). Catalysed by aspartate aminotransferase: Desal_3772; aspartate aminotransferase: Desal_3407.
* L-Aspartate => Oxaloacetate. L-Aspartate + H2O + Oxygen <=> Oxaloacetate + Ammonia + Hydrogen peroxide (R00357, EC 1.4.3.16). Catalysed by L-aspartate oxidase: Desal_1978.
* L-Asparagine => L-Aspartate. L-Asparagine + H2O <=> L-Aspartate + Ammonia (R00485, EC 3.5.1.1). Catalysed by L-asparaginase: Desal_3192.
* L-Aspartate => Fumarate. L-Aspartate <=> Fumarate + Ammonia (R00490, EC 4.3.1.1). Catalysed by aspartate ammonia-lyase: Desal_1336, Desal_3071.
* L-Aspartate <=> D-Aspartate (R00491, EC 5.1.1.13). Catalysed by aspartate racemase: Desal_3172.
* L-Aspartate <=> L-Asparagine. ATP + L-Aspartate + L-Glutamine + H2O <=> AMP + Diphosphate + L-Asparagine + L-Glutamate (R00578, EC 6.3.5.4). Catalysed by asparagine synthase (glutamine-hydrolysing): Desal_1082, Desal_3603.
* L-Aspartate => N6-(1,2-Dicarboxyethyl)-AMP. GTP + IMP + L-Aspartate <=> GDP + Orthophosphate + N6-(1,2-Dicarboxyethyl)-AMP (R01135, EC 6.3.4.4). Catalysed by adenylosuccinate synthase: Desal_1460.
* N6-(1,2-Dicarboxyethyl)-AMP => Fumarate. N6-(1,2-Dicarboxyethyl)-AMP <=> Fumarate + AMP (R01083, EC 4.3.2.2). Catalysed by adenylosuccinate lyase: Desal_3228.
* L-Aspartate => N-Carbamoyl-L-aspartate. Carbamoyl phosphate + L-Aspartate <=> Orthophosphate + N-Carbamoyl-L-aspartate (R01397, EC 2.1.3.2). Catalysed by aspartate carbamoyltransferase catalytic subunit: Desal_0017.
* L-Aspartate => N-(L-Arginino)succinate. ATP + L-Citrulline + L-Aspartate <=> AMP + Diphosphate + N-(L-Arginino)succinate (R01954, EC 6.3.4.5). Catalysed by argininosuccinate synthase: Desal_1785.
* N-(L-Arginino)succinate => Fumarate. N-(L-Arginino)succinate <=> Fumarate + L-Arginine (R01086, EC 4.3.2.1). Catalysed by argininosuccinate lyase: Desal_1786.

## Compounds on the reference map, across all species
Ammonia; Pyruvate; L-Glutamate; 2-Oxoglutarate; Oxaloacetate; L-Alanine; Succinate; L-Aspartate; L-Glutamine; Fumarate; L-Asparagine; Citrate; Carbamoyl phosphate; Succinate semialdehyde; 4-Aminobutanoate; D-Glucosamine 6-phosphate; D-Aspartate; N-Carbamoyl-L-aspartate; 2-Oxoglutaramate; N-Acetyl-L-aspartate; 2-Oxosuccinamate; 5-Phosphoribosylamine; N-(L-Arginino)succinate; N6-(1,2-Dicarboxyethyl)-AMP; (S)-1-Pyrroline-5-carboxylate; N-Acetylaspartylglutamate; beta-Citryl-L-glutamate; N-Acetylaspartylglutamylglutamate

## Related pathways
* Glycolysis / Gluconeogenesis; Citrate cycle (TCA cycle); Arginine biosynthesis; Purine metabolism; Pyrimidine metabolism; Glycine, serine and threonine metabolism; Monobactam biosynthesis; Lysine biosynthesis; Arginine and proline metabolism; Histidine metabolism; beta-Alanine metabolism; Cyanoamino acid metabolism; D-Amino acid metabolism; Glutathione metabolism; Amino sugar and nucleotide sugar metabolism; Pyruvate metabolism; Glyoxylate and dicarboxylate metabolism; Butanoate metabolism; C5-Branched dibasic acid metabolism; Nicotinate and nicotinamide metabolism; Pantothenate and CoA biosynthesis; Porphyrin metabolism; Nitrogen metabolism
